DUMP biosynthesis in Thiothrix nivea DSM 5205

Class: Pyrimidine metabolism. Proteins placed by automatic annotation (unreviewed entries).

Sub-pathway: dUMP from dCTP (dUTP route)
Step 1 of 2: dCTP deaminase (EC 3.5.4.13). Genes: dcd (Thini_0773, A0A656HDZ3)
  dCTP + H2O + H(+) = dUTP + NH4(+) [RHEA:22680]
Step 2 of 2: dUTP diphosphatase (EC 3.6.1.23). Genes: dut (Thini_0162, A0A656H8W4)
  dUTP + H2O = dUMP + diphosphate + H(+) [RHEA:10248]
